A KEGG organism pathway
Organism: Thiobacillus denitrificans (Prokaryotes > Bacteria > Betaproteobacteria > Thiobacillus)
Genes are placed on KEGG's reference pathway by orthology. The organism may not use every step.

Reaction sequence 1
1. Malonyl-[acyl-carrier protein] => Malonyl-[acp] methyl ester. S-Adenosyl-L-methionine + Malonyl-[acyl-carrier protein] <=> S-Adenosyl-L-homocysteine + Malonyl-[acp] methyl ester (R09543, EC 2.1.1.197). Catalysed by malonyl-CoA O-methyltransferase: Tbd_0322.
2. Malonyl-[acp] methyl ester => 3-Ketoglutaryl-[acp] methyl ester. Malonyl-[acp] methyl ester + Malonyl-[acyl-carrier protein] <=> 3-Ketoglutaryl-[acp] methyl ester + CO2 + Acyl-carrier protein (R10115, EC 2.3.1.179, 2.3.1.41). Catalysed by 3-oxoacyl-[acyl-carrier-protein] synthase I: Tbd_2753; 3-oxoacyl-[acyl-carrier-protein] synthase II: Tbd_1547.
3. 3-Ketoglutaryl-[acp] methyl ester => 3-Hydroxyglutaryl-[acp] methyl ester. 3-Ketoglutaryl-[acp] methyl ester + NADPH + H+ <=> 3-Hydroxyglutaryl-[acp] methyl ester + NADP+ (R10116, EC 1.1.1.100). Catalysed by 3-oxoacyl-[acyl-carrier protein] reductase: Tbd_1549, Tbd_2756.
4. 3-Hydroxyglutaryl-[acp] methyl ester => Enoylglutaryl-[acp] methyl ester. 3-Hydroxyglutaryl-[acp] methyl ester <=> Enoylglutaryl-[acp] methyl ester + H2O (R10117, EC 4.2.1.59). Catalysed by 3-hydroxyacyl-[acyl-carrier-protein] dehydratase: Tbd_0796, Tbd_2747.
5. Enoylglutaryl-[acp] methyl ester => Glutaryl-[acp] methyl ester. Enoylglutaryl-[acp] methyl ester + NADPH + H+ <=> Glutaryl-[acp] methyl ester + NADP+ (R10118, EC 1.3.1.10). Catalysed by enoyl-[acyl-carrier protein] reductase I: Tbd_1672.
6. Glutaryl-[acp] methyl ester => 3-Ketopimeloyl-[acp] methyl ester. Glutaryl-[acp] methyl ester + Malonyl-[acyl-carrier protein] <=> 3-Ketopimeloyl-[acp] methyl ester + CO2 + Acyl-carrier protein (R10119, EC 2.3.1.179, 2.3.1.41). Catalysed by 3-oxoacyl-[acyl-carrier-protein] synthase I: Tbd_2753; 3-oxoacyl-[acyl-carrier-protein] synthase II: Tbd_1547.
7. 3-Ketopimeloyl-[acp] methyl ester => 3-Hydroxypimeloyl-[acp] methyl ester. 3-Ketopimeloyl-[acp] methyl ester + NADPH + H+ <=> 3-Hydroxypimeloyl-[acp] methyl ester + NADP+ (R10120, EC 1.1.1.100). Catalysed by 3-oxoacyl-[acyl-carrier protein] reductase: Tbd_1549, Tbd_2756.
8. 3-Hydroxypimeloyl-[acp] methyl ester => Enoylpimeloyl-[acp] methyl ester. 3-Hydroxypimeloyl-[acp] methyl ester <=> Enoylpimeloyl-[acp] methyl ester + H2O (R10121, EC 4.2.1.59). Catalysed by 3-hydroxyacyl-[acyl-carrier-protein] dehydratase: Tbd_0796, Tbd_2747.
9. Enoylpimeloyl-[acp] methyl ester => Pimeloyl-[acyl-carrier protein] methyl ester. Enoylpimeloyl-[acp] methyl ester + NADPH + H+ <=> Pimeloyl-[acyl-carrier protein] methyl ester + NADP+ (R10122, EC 1.3.1.10). Catalysed by enoyl-[acyl-carrier protein] reductase I: Tbd_1672.
10. Pimeloyl-[acyl-carrier protein] methyl ester => Pimeloyl-[acyl-carrier protein]. Pimeloyl-[acyl-carrier protein] methyl ester + H2O <=> Pimeloyl-[acyl-carrier protein] + Methanol (R09725, EC 3.1.1.85). Catalysed by pimeloyl-[acyl-carrier protein] methyl ester esterase: Tbd_0321.

Reaction sequence 2
1. Pimeloyl-[acyl-carrier protein] => 8-Amino-7-oxononanoate. Pimeloyl-[acyl-carrier protein] + L-Alanine <=> 8-Amino-7-oxononanoate + Acyl-carrier protein + CO2 (R10124, EC 2.3.1.47). Catalysed by 8-amino-7-oxononanoate synthase: Tbd_0320.
2. New starting compound: Pimeloyl-CoA => 8-Amino-7-oxononanoate. Pimeloyl-CoA + L-Alanine <=> 8-Amino-7-oxononanoate + CoA + CO2 (R03210, EC 2.3.1.47). Catalysed by 8-amino-7-oxononanoate synthase: Tbd_0320.
3. 8-Amino-7-oxononanoate => 7,8-Diaminononanoate. S-Adenosyl-L-methionine + 8-Amino-7-oxononanoate <=> S-Adenosyl-4-methylthio-2-oxobutanoate + 7,8-Diaminononanoate (R03231, EC 2.6.1.62). Catalysed by adenosylmethionine---8-amino-7-oxononanoate aminotransferase: Tbd_0093.
4. 7,8-Diaminononanoate => Dethiobiotin. ATP + 7,8-Diaminononanoate + CO2 <=> ADP + Orthophosphate + Dethiobiotin (R03182, EC 6.3.3.3). Catalysed by dethiobiotin synthetase: Tbd_0323.
5. Dethiobiotin => Biotin. Dethiobiotin + Sulfur donor + 2 S-Adenosyl-L-methionine + 2 e- + 2 H+ <=> Biotin + 2 L-Methionine + 2 5'-Deoxyadenosine (R01078, EC 2.8.1.6). Catalysed by biotin synthase: Tbd_0319.

Further reactions
* 8-Amino-7-(carboxyamino)nonanoate => Dethiobiotin. 8-Amino-7-(carboxyamino)nonanoate + ATP <=> Dethiobiotin + ADP + Orthophosphate (R12934, EC 6.3.3.3). Catalysed by dethiobiotin synthetase: Tbd_0323.
* Biotin => Biotinyl-5'-AMP. ATP + Biotin <=> Diphosphate + Biotinyl-5'-AMP (R01074, EC 6.3.4.15). Catalysed by BirA family transcriptional regulator, biotin operon repressor / biotin---[acetyl-CoA-carboxylase] ligase: Tbd_0460.
* Biotinyl-5'-AMP => Holo-[carboxylase]. Biotinyl-5'-AMP + Apo-[carboxylase] <=> AMP + Holo-[carboxylase] (R05145, EC 6.3.4.15). Catalysed by BirA family transcriptional regulator, biotin operon repressor / biotin---[acetyl-CoA-carboxylase] ligase: Tbd_0460.

Name of this pathway: Biotin metabolism - Thiobacillus denitrificans
KEGG pathway tbd00780
Class: Metabolism > Metabolism of cofactors and vitamins

Biotin (vitamin H or vitamin B7) is the essential cofactor of biotin-dependent carboxylases, such as pyruvate carboxylase and acetyl-CoA carboxylase. Mammals cannot synthesize biotin, while in bacteria, fungi, and plants it is synthesized from pimelate thioester through different pathways. In E. coli and many organisms, pimelate thioester is derived from malonyl-ACP. The pathway starts with the methylation to malonyl-ACP methyl ester, followed by the fatty acid chain elongation cycle to form pimeloyl-ACP methyl ester, which is then demethylated to form pimeloyl-ACP. Pimeloyl-ACP is converted to biotin through the final four steps in the biotin bicyclic ring assembly, which are conserved among biotin-producing organisms. In B. subtilis, biotin is derived from pimeloyl-ACP formed by oxidative cleavage of long-chain acyl-ACPs. Some bacteria synthesize biotin from pimeloyl-CoA derived from pimelate. Biotin is covalently attached to biotin-dependent carboxylase by biotin protein ligase, also known as holocarboxylase synthase in mammals, to form an active holocarboxylase. After degradation of the biotinylated carboxylase into biocytin, it is further degraded by biotinidase to release free biotin, which is recycled in holocarboxylase synthesis. Biotin is catabolized by beta-oxidation of the valeric acid side chain or oxidation of sulfur in the heterocyclic ring.

Modules complete in this genome
* Biotin biosynthesis, pimeloyl-ACP/CoA => biotin (M00123)
* Pimeloyl-ACP biosynthesis, BioC-BioH pathway, malonyl-ACP => pimeloyl-ACP (M00572)
